phaeogem Ectocarpus subulatus: cholesterol biosynthesis (diatoms)
Organism: Ectocarpus subulatus
7 reactions and 42 genes.

1. cycloeucalenol lyase (cyclopropane-decyclizing)
   31-norcycloartenol → 4α,14α-dimethyl-5α-cholesta-8,24-dien-3β-ol  (cytosol)
   Genes: (EsuBft2451_5) or (EsuBft887_5)

2. sterol,NADPH:oxygen oxidoreductase (14-methyl cleaving)
   3 dioxygen + 3 a reduced [NADPH-hemoprotein reductase] + 4α,14α-dimethyl-5α-cholesta-8,24-dien-3β-ol → 4 H2O + 3 an oxidized [NADPH-hemoprotein reductase] + H+ + 4α-methyl-5α-cholesta-8,14,24-trien-3β-ol + formate  (cytosol)
   Genes: (predicted_Ecto_sp3_F_contig598_13924_1_vs_scaffold974) or (predicted_D_herbacea_M_contig125_1734_1_vs_scaffold974) or (predicted_E_siliculosus_1a_M_contig8_16052_1_vs_scaffold974) or (predicted_P_littoralis_Contig65_22_3_vs_scaffold974) or (predicted_Ecto_sp5_F_contig211_5382_1_vs_scaffold974) or (predicted_S_latissima_F_contig376_10708_1_vs_scaffold974) or (predicted_Ecto_sp6_S_contig41_12005_1_vs_scaffold974) or (predicted_Ecto_sp9_F_contig6997_14956_1_vs_scaffold974) or (predicted_S_promiscuus_M_contig9_19111_1_vs_scaffold974) or (predicted_Ecto_sp1_M_contig975_17881_1_vs_scaffold974) or (predicted_S_polyschides_M_contig744_17137_1_vs_scaffold974) or (predicted_S_rigidula_F_contig4602_1_1_vs_scaffold974) or (predicted_M_clavaeformis_F_contig684_17609_1_vs_scaffold974) or (predicted_D_mesarthrocarpus_Contig4737_1_1_vs_scaffold974) or (predicted_F_distichus_contig33458_10563_1_vs_scaffold974) or (predicted_L_elsbetiae_contig1190_1634_1_vs_scaffold974) or (predicted_P_fluviatile_contig3_7093_1_vs_scaffold974) or (predicted_Ecto_sp2_M_contig4694_10931_1_vs_scaffold974) or (predicted_Ecto_sp8_S_contig12635_2903_1_vs_scaffold974) or (predicted_H_elongata_contig7013_14670_1_vs_scaffold974) or (predicted_Ec_10_006240_1_vs_scaffold974) or (predicted_E_crouaniorum_2c_M_contig4_11615_1_vs_scaffold974) or (predicted_SJ05072_vs_scaffold974) or (predicted_P_wetherbeei_contig1174_2_5_vs_scaffold974) or (predicted_Ecto_sp9_F_contig1339_2479_1_vs_scaffold974) or (predicted_F_mitchelliae_contig2553_6854_1_vs_scaffold974) or (predicted_P_lacustris_contig24_7201_1_vs_scaffold974) or (predicted_A_nodosum_M_contig1587_13_1_vs_scaffold974) or (predicted_H_paniculata_contig962_17318_1_vs_scaffold974) or (predicted_S_ischiensis_contig49_13970_1_vs_scaffold974) or (predicted_E_fasciculatus_M_contig296_9738_1_vs_scaffold974) or (predicted_UNPIN0136CG0250_vs_scaffold974) or (predicted_F_serratus_M_contig301_9767_1_vs_scaffold974)

3. sterol,NADPH:oxygen oxidoreductase (14-methyl cleaving)
   4α-methyl-5α-cholesta-8,14,24-trien-3β-ol + NADPH + H+ → 4α-methyl-zymosterol + NADP+  (cytosol)
   Genes: EsuBft133_20

4. 4-methylsterol monooxygenase
   4α-methyl-zymosterol + 3 dioxygen + 6 a ferrocytochrome b5 + 5 H+ → 4α-carboxy-5α-cholesta-8,24-dien-3β-ol + 6 a ferricytochrome b5 + 4 H2O  (cytosol)
   Genes: EsuBft294_6

5. RXN-11887
   5α-cholesta-7,24-dien-3β-ol + 2 a ferrocytochrome b5 + dioxygen + 2 H+ → 7-dehydrodesmosterol + 2 a ferricytochrome b5 + 2 H2O  (cytosol)
   Genes: (EsuBft315_8) or (EsuBft81_13)

6. RXN66-27
   7-dehydrodesmosterol + NADPH + H+ → desmosterol + NADP+  (cytosol)
   Genes: (EsuBft159_13) or (EsuBft76_5)

7. cholestenol delta-isomerase
   5α-cholesta-7,24-dien-3β-ol ⇌ zymosterol  (cytosol)
   Genes: EsuBft122_14